Pathway: Glycine, serine and threonine metabolism - Plectropomus leopardus (leopard coralgrouper)
KEGG pathway plep00260
Organism: Plectropomus leopardus (leopard coralgrouper) (Eukaryotes > Animals > Fishes > other Teleostei)
Projected from a reference pathway through KEGG orthologs, so not all of it need apply to this organism.
Class: Metabolism > Amino acid metabolism

Serine is derived from 3-phospho-D-glycerate, an intermediate of glycolysis, and glycine is derived from serine. Threonine is an essential amino acid, which animals cannot synthesize. In bacteria and plants, threonine is derived from aspartate.

Serine biosynthesis, glycerate-3P => serine (module M00020, complete in this genome):
Step 1: 3-Phospho-D-glycerate <=> 3-Phosphonooxypyruvate. 3-Phospho-D-glycerate + NAD+ <=> 3-Phosphonooxypyruvate + NADH + H+ (R01513, EC 1.1.1.95). Catalysed by D-3-phosphoglycerate dehydrogenase / 2-oxoglutarate reductase: phgdh (121949283).
Step 2: 3-Phosphonooxypyruvate <=> O-Phospho-L-serine. O-Phospho-L-serine + 2-Oxoglutarate <=> 3-Phosphonooxypyruvate + L-Glutamate (R04173, EC 2.6.1.52). Catalysed by phosphoserine aminotransferase: psat1 (121944369).
Step 3: O-Phospho-L-serine => L-Serine. O-Phospho-L-serine + H2O <=> L-Serine + Orthophosphate (R00582, EC 3.1.3.3). Catalysed by phosphoserine phosphatase: psph (121943286).

Betaine biosynthesis, choline => betaine (module M00555, complete in this genome):
Step 1: Choline => Betaine aldehyde. Choline + Acceptor <=> Betaine aldehyde + Reduced acceptor (R01025, EC 1.1.99.1). Catalysed by choline dehydrogenase: chdh (121946663).
Step 2: Betaine aldehyde => Betaine. Betaine aldehyde + NAD+ + H2O <=> Betaine + NADH + 2 H+ (R02565, EC 1.2.1.8). Catalysed by aldehyde dehydrogenase family 7 member A1: aldh7a1 (121966268). Alternatively: Betaine aldehyde + NADP+ + H2O <=> Betaine + NADPH + 2 H+ (R02566, EC 1.2.1.8). Catalysed by aldehyde dehydrogenase family 7 member A1: aldh7a1.

Glycine cleavage system (module M00621, complete in this genome):
Step 1: Glycine + Lipoylprotein <=> [Protein]-S8-aminomethyldihydrolipoyllysine + CO2 (R03425, EC 1.4.4.2). Catalysed by glycine cleavage system P protein (glycine dehydrogenase): gldc (121944847).
Step 2: [Protein]-S8-aminomethyldihydrolipoyllysine + Tetrahydrofolate <=> Dihydrolipoylprotein + 5,10-Methylenetetrahydrofolate + Ammonia (R04125, EC 2.1.2.10). Catalysed by glycine cleavage system T protein (aminomethyltransferase): amt (121946991).
Step 3: Dihydrolipoylprotein => Lipoylprotein. Dihydrolipoylprotein + NAD+ <=> Lipoylprotein + NADH + H+ (R03815, EC 1.8.1.4). Catalysed by dihydrolipoyl dehydrogenase: dld (121956883).
Step 4: From the substrate of step 2: Glycine + Tetrahydrofolate => Ammonia + 5,10-Methylenetetrahydrofolate. Glycine + Tetrahydrofolate + NAD+ <=> 5,10-Methylenetetrahydrofolate + Ammonia + CO2 + NADH + H+ (R01221, EC 1.4.1.27). Catalysed by glycine cleavage system P protein (glycine dehydrogenase): gldc; dihydrolipoyl dehydrogenase: dld; glycine cleavage system T protein (aminomethyltransferase): amt; glycine cleavage system H protein: gcshb (121944525), 121950673.

Betaine metabolism, animals, betaine => glycine (module M00974, complete in this genome):
Step 1: Betaine => N,N-Dimethylglycine. Betaine + L-Homocysteine <=> N,N-Dimethylglycine + L-Methionine (R02821, EC 2.1.1.5). Catalysed by betaine-homocysteine S-methyltransferase: 121944080, 121944246, 121944247, 121944389.
Step 2: N,N-Dimethylglycine => Sarcosine. N,N-Dimethylglycine + Tetrahydrofolate + Electron-transferring flavoprotein <=> Sarcosine + 5,10-Methylenetetrahydrofolate + Reduced electron-transferring flavoprotein (R01565, EC 1.5.8.4). Catalysed by dimethylglycine dehydrogenase: dmgdh (121960316).
Step 3: Sarcosine => Glycine. Sarcosine + Tetrahydrofolate + Electron-transferring flavoprotein <=> Glycine + 5,10-Methylenetetrahydrofolate + Reduced electron-transferring flavoprotein (R00611, EC 1.5.8.3). Catalysed by sarcosine dehydrogenase: sardh (121959519).

Cysteine biosynthesis, homocysteine + serine => cysteine (module M00338, complete in this genome):
Step 1: L-Serine + L-Homocysteine => L-Cystathionine. L-Serine + L-Homocysteine <=> L-Cystathionine + H2O (R01290, EC 4.2.1.22). Catalysed by cystathionine beta-synthase: 121962760.
Step 2: L-Cystathionine <=> L-Cysteine. L-Cystathionine + H2O <=> L-Cysteine + Ammonia + 2-Oxobutanoate (R01001, EC 4.4.1.1). Catalysed by cystathionine gamma-lyase: cth (121966044).

Betaine degradation, bacteria, betaine => pyruvate (module M00975, partly present):
Step 1: Betaine => N,N-Dimethylglycine. Reaction R13016. No gene is listed for this step.
Step 2: N,N-Dimethylglycine => Sarcosine. Reaction R01565 (dmgdh), as in step 2 of module M00974.
Step 3: Sarcosine => Glycine. Sarcosine + H2O + Oxygen <=> Glycine + Formaldehyde + Hydrogen peroxide (R00610, EC 1.5.3.1). Catalysed by sarcosine oxidase / L-pipecolate oxidase: 121942766, pipox (121943021).
Step 4: Glycine <=> L-Serine. 5,10-Methylenetetrahydrofolate + Glycine + H2O <=> Tetrahydrofolate + L-Serine (R00945, EC 2.1.2.1). Catalysed by glycine hydroxymethyltransferase: 121940572, 121947535, shmt1 (121956686), shmt2 (121957171).
Step 5: L-Serine => Pyruvate. L-Serine <=> Pyruvate + Ammonia (R00220, EC 4.3.1.17, 4.3.1.19). Catalysed by threonine dehydratase: 121954698; L-serine/L-threonine ammonia-lyase: 121944115, sdsl (121954146).

Further reactions:
L-Threonine <=> Glycine. L-Threonine <=> Glycine + Acetaldehyde (R00751, EC 4.1.2.48). Catalysed by threonine aldolase: tha1 (121958406).
Glycine => Glyoxylate. Glycine + H2O + Oxygen <=> Glyoxylate + Ammonia + Hydrogen peroxide (R00366, EC 1.4.3.3). Catalysed by D-amino-acid oxidase: 121944554.
Glycine <=> Sarcosine. S-Adenosyl-L-methionine + Glycine <=> S-Adenosyl-L-homocysteine + Sarcosine (R00367, EC 2.1.1.20). Catalysed by glycine N-methyltransferase: gnmt (121953867).
Glycine <=> L-2-Amino-3-oxobutanoic acid. Acetyl-CoA + Glycine <=> CoA + L-2-Amino-3-oxobutanoic acid (R00371, EC 2.3.1.29). Catalysed by glycine C-acetyltransferase: gcat (121957181).
Aminoacetone => Methylglyoxal. Aminoacetone + H2O + Oxygen <=> Methylglyoxal + Ammonia + Hydrogen peroxide (R02529, EC 1.4.3.21, 1.4.3.4). Catalysed by monoamine oxidase: si:ch211-127i16.2 (121959596); primary-amine oxidase: 121956185, aoc2 (121956695).
Glycine <=> Glyoxylate. Glycine + 2-Oxoglutarate <=> Glyoxylate + L-Glutamate (R00372, EC 2.6.1.44). Catalysed by alanine-glyoxylate transaminase / (R)-3-amino-2-methylpropionate-pyruvate transaminase: 121960191, 121960193; alanine-glyoxylate transaminase / serine-glyoxylate transaminase / serine-pyruvate transaminase: agxta (121941140), agxtb (121951646).
Guanidinoacetate => Creatine. S-Adenosyl-L-methionine + Guanidinoacetate <=> S-Adenosyl-L-homocysteine + Creatine (R01883, EC 2.1.1.2). Catalysed by guanidinoacetate N-methyltransferase: gamt (121941105).
Glycine => 5-Aminolevulinate. Succinyl-CoA + Glycine <=> 5-Aminolevulinate + CoA + CO2 (R00830, EC 2.3.1.37). Catalysed by 5-aminolevulinate synthase: 121946839, alas2 (121947540), alas1 (121957502).
Glycine <=> L-Allothreonine. L-Allothreonine <=> Glycine + Acetaldehyde (R06171, EC 4.1.2.48). Catalysed by threonine aldolase: tha1.
L-Threonine => 2-Oxobutanoate. L-Threonine <=> 2-Oxobutanoate + Ammonia (R00996, EC 4.3.1.19). Catalysed by threonine dehydratase: 121954698; L-serine/L-threonine ammonia-lyase: 121944115, sdsl.
L-Threonine => L-2-Amino-3-oxobutanoic acid. L-Threonine + NAD+ <=> L-2-Amino-3-oxobutanoic acid + NADH + H+ (R01465, EC 1.1.1.103). Catalysed by threonine 3-dehydrogenase: tdh2 (121953377), tdh (121955450), 121962822.
L-Serine <=> Hydroxypyruvate. L-Serine + Pyruvate <=> Hydroxypyruvate + L-Alanine (R00585, EC 2.6.1.51). Catalysed by alanine-glyoxylate transaminase / serine-glyoxylate transaminase / serine-pyruvate transaminase: agxta, agxtb.
L-Serine <=> Glycine. L-Serine + Glyoxylate <=> Hydroxypyruvate + Glycine (R00588, EC 2.6.1.45). Catalysed by alanine-glyoxylate transaminase / serine-glyoxylate transaminase / serine-pyruvate transaminase: agxta, agxtb.
D-Serine <=> Pyruvate. D-Serine <=> Pyruvate + Ammonia (R00221, EC 4.3.1.18). Catalysed by D-serine ammonia-lyase: zgc:162816 (121951629).
L-Serine => L-Cysteine. L-Serine + Hydrogen sulfide <=> L-Cysteine + H2O (R00891, EC 4.2.1.22). Catalysed by cystathionine beta-synthase: 121962760.
D-Glycerate <=> Hydroxypyruvate. D-Glycerate + NAD+ <=> Hydroxypyruvate + NADH + H+ (R01388, EC 1.1.1.81). Catalysed by glyoxylate/hydroxypyruvate reductase: grhprb (121942446), grhpra (121948408).
D-Glycerate <=> Hydroxypyruvate. D-Glycerate + NADP+ <=> Hydroxypyruvate + NADPH + H+ (R01392, EC 1.1.1.79, 1.1.1.81). Catalysed by glyoxylate/hydroxypyruvate reductase: grhprb, grhpra.
D-Glycerate => 2-Phospho-D-glycerate. D-Glycerate + ATP <=> 2-Phospho-D-glycerate + ADP (R08572, EC 2.7.1.165). Catalysed by glycerate 2-kinase: glyctk (121958055).
2-Phospho-D-glycerate <=> 3-Phospho-D-glycerate (R01518, EC 5.4.2.11). Catalysed by 2,3-bisphosphoglycerate-dependent phosphoglycerate mutase: pgam1b (121941983), 121954469, pgam2 (121959864); bisphosphoglycerate/phosphoglycerate mutase: bpgm (121950612).

Modules complete in this genome:
Serine biosynthesis, glycerate-3P => serine (M00020)
Cysteine biosynthesis, homocysteine + serine => cysteine (M00338)
Creatine pathway (M00047)
Betaine biosynthesis, choline => betaine (M00555)
Glycine cleavage system (M00621)
Betaine metabolism, animals, betaine => glycine (M00974)
